FMN biosynthesis in Shewanella livingstonensis

Class: Cofactor biosynthesis. Proteins placed by automatic annotation (unreviewed entries).

Sub-pathway: FMN from riboflavin (ATP route)
Step 1 of 1: riboflavin kinase (EC 2.7.1.26); FAD synthase (EC 2.7.7.2). Genes: EGC82_16630 (A0A3G8LZD6)
  riboflavin + ATP = FMN + ADP + H(+) [RHEA:14357]
  FMN + ATP + H(+) = FAD + diphosphate [RHEA:17237]
